Folate biosynthesis in Anoxybacillus flavithermus (strain DSM 21510 / WK1)
Subsystem of Path2Models BMID000000141714, a genome-scale metabolic model of Anoxybacillus flavithermus (strain DSM 21510 / WK1). It holds 26 reactions and 23 genes.
The model assigns no subsystems; reactions are grouped by the KEGG pathway of their KEGG reaction, so a group may be only a fragment of its pathway. Arrows are two-way because the pipeline did not curate directions.

1. dihydrofolate:NAD+ oxidoreductase (MNXR14999_i), EC 1.5.1.3
   H(+) + NADH(2-) + folate <=> dihydrofolate(2-) + NAD(+)  (intracellular)
   Genes: AFLV_RS07705

2. 5,6,7,8-tetrahydrofolate:NAD+ oxidoreductase (MNXR14705_i), EC 1.5.1.3
   H(+) + NADH(2-) + dihydrofolate(2-) <=> (6S)-5,6,7,8-tetrahydrofolate + NAD(+)  (intracellular)
   Genes: AFLV_RS07705

3. 5,6,7,8-tetrahydrofolate:NAD+ oxidoreductase (MNXR14706_i), EC 1.5.1.3
   2 H(+) + 2 NADH(2-) + folate <=> (6S)-5,6,7,8-tetrahydrofolate + 2 NAD(+)  (intracellular)
   Genes: AFLV_RS07705

4. 5,6,7,8-tetrahydrofolate:NADP+ oxidoreductase (MNXR1561_i), EC 1.5.1.3
   H(+) + dihydrofolate(2-) + NADPH <=> NADP(+) + (6S)-5,6,7,8-tetrahydrofolate  (intracellular)
   Genes: AFLV_RS07705 or MetaCyc_GHEO_1527_MONOMER

5. dihydrofolate:NADP+ oxidoreductase (MNXR2269_i), EC 1.5.1.3
   H(+) + NADPH + folate <=> dihydrofolate(2-) + NADP(+)  (intracellular)
   Genes: AFLV_RS07705

6. 7,8-dihydropteroate:L-glutamate ligase (ADP-forming) (MNXR32670_i), EC 6.3.2.12, 6.3.2.17
   H(+) + dihydrofolate(2-) + ADP + phosphate <=> ATP + L-glutamate + 7,8-dihydropteroate  (intracellular)
   Genes: AFLV_RS03485 or MetaCyc_GHEO_690_MONOMER

7. 2-amino-4-hydroxy-6-hydroxymethyl-7,8-dihydropteridine-diphosphate:4-aminobenzoate 2-amino-4-hydroxydihydropteridine-6-methenyltransferase (MNXR55231_i), EC 2.5.1.15
   2-Amino-4-hydroxy-6-hydroxymethyl-7,8-dihydropteridine diphosphate + 4-aminobenzoate <=> diphosphate(3-) + 7,8-dihydropteroate  (intracellular)
   Genes: folP or MetaCyc_GHEO_83_MONOMER

8. 2-amino-4-hydroxy-6-hydroxymethyl-7,8-dihydropteridine:4-aminobenzoate 2-amino-4-hydroxydihydropteridine-6-methenyltransferase (MNXR1587_i), EC 2.5.1.15
   H2O + 7,8-dihydropteroate <=> 4-aminobenzoate + 2-amino-6-(hydroxymethyl)-7,8-dihydropteridin-4-ol  (intracellular)
   Genes: folP

9. ATP:2-amino-4-hydroxy-6-hydroxymethyl-7,8-dihydropteridine 6'-pyrophosphotransferase (MNXR55638_i), EC 2.7.6.3
   H(+) + 2-Amino-4-hydroxy-6-hydroxymethyl-7,8-dihydropteridine diphosphate + AMP <=> ATP + 2-amino-6-(hydroxymethyl)-7,8-dihydropteridin-4-ol  (intracellular)
   Genes: folK or MetaCyc_GHEO_85_MONOMER

10. 2-amino-4-hydroxy-6-(D-erythro-1,2,3-trihydroxypropyl)-7,8-dihydropteridine glycolaldehyde-lyase (MNXR1567_i), EC 4.1.2.25
   7,8-dihydroneopterin <=> glycolaldehyde + 2-amino-6-(hydroxymethyl)-7,8-dihydropteridin-4-ol  (intracellular)
   Genes: folB or MetaCyc_GHEO_84_MONOMER

11. 4-amino-4-deoxychorismate pyruvate-lyase (MNXR467_i), EC 4.1.3.38
   H(+) + pyruvate + 4-aminobenzoate <=> 4-amino-4-deoxychorismate(1-)  (intracellular)
   Genes: pabC or MetaCyc_GHEO_82_MONOMER or MetaCyc_GHEO_823_MONOMER

12. chorismate:L-glutamine aminotransferase (MNXR30623_i), EC 2.6.1.85
   chorismate(2-) + L-glutamine zwitterion <=> 4-amino-4-deoxychorismate(1-) + L-glutamate  (intracellular)
   Genes: trpE or pabA or MetaCyc_GHEO_17_MONOMER or MetaCyc_GHEO_80_MONOMER or MetaCyc_GHEO_81_MONOMER

13. Tetrahydrofolyl-[Glu](n):L-glutamate gamma-ligase (ADP-forming) (MNXR36005_i), EC 6.3.2.17
   Tetrahydrofolyl-[Glu](n) + ATP + L-glutamate <=> Tetrahydrofolyl-[Glu](n) + ADP + phosphate  (intracellular)
   Genes: AFLV_RS03485

14. Tetrahydrofolate:L-glutamate gamma-ligase (ADP-forming) (MNXR55940_i), EC 6.3.2.17
   ATP + (6S)-5,6,7,8-tetrahydrofolate + L-glutamate <=> a tetrahydrofolate-glutamate + ADP + phosphate  (intracellular)
   Genes: AFLV_RS03485

15. R04638 (MNXR1717_i), EC 3.6.1.-, 3.6.1.n4
   H2O + 7,8-dihydroneopterin 3'-triphosphate(4-) <=> H(+) + diphosphate(3-) + 7,8-dihydroneopterin 3'-phosphate(2-)  (intracellular)

16. R04621 (MNXR1716_i), EC 3.6.1.-
   phosphate + 7,8-dihydroneopterin <=> 7,8-dihydroneopterin 3'-phosphate(2-) + H2O  (intracellular)

17. 5,6,7,8-tetrahydrofolate:NADP+ oxidoreductase (MNXR14707_i), EC 1.5.1.3
   2 H(+) + 2 NADPH + folate <=> 2 NADP(+) + (6S)-5,6,7,8-tetrahydrofolate  (intracellular)
   Genes: AFLV_RS07705

18. 7-aminomethyl-7-carbaguanine:NADP+ oxidoreductase (MNXR8748_i), EC 1.7.1.13
   3 H(+) + 7-cyano-7-deazaguanine + 2 NADPH <=> 7-ammoniomethyl-7-deazaguanine + 2 NADP(+)  (intracellular)

19. GTP 8,9-hydrolase (MNXR59148_i), EC 3.5.4.16
   H(+) + H2O + GTP <=> Formamidopyrimidine nucleoside triphosphate  (intracellular)
   Genes: folE

20. formamidopyrimidine nucleoside triphosphate amidohydrolase (MNXR59764_i), EC 3.5.4.16
   H2O + Formamidopyrimidine nucleoside triphosphate <=> 2 H(+) + formate + triaminopyrimidine triphosphate  (intracellular)
   Genes: folE

21. 2,5-Diaminopyrimidine nucleoside triphosphate mutase (MNXR59765_i), EC 3.5.4.16
   H(+) + triaminopyrimidine triphosphate <=> 2,5-Diamino-6-(5'-triphosphoryl-3',4'-trihydroxy-2'-oxopentyl)- amino-4-oxopyrimidine  (intracellular)
   Genes: folE

22. 2-Amino-4-hydroxy-6-(erythro-1,2,3-trihydroxypropyl) dihydropteridine triphosphate hydrolase (MNXR59688_i), EC 3.5.4.16
   H(+) + H2O + 7,8-dihydroneopterin 3'-triphosphate(4-) <=> 2,5-Diamino-6-(5'-triphosphoryl-3',4'-trihydroxy-2'-oxopentyl)- amino-4-oxopyrimidine  (intracellular)
   Genes: folE

23. 7-carboxy-7-carbaguanine:ammonia ligase (ADP-forming) (MNXR19155_i), EC 6.3.4.20
   H(+) + H2O + 7-cyano-7-deazaguanine + ADP + phosphate <=> NH4(+) + ATP + 7-carboxy-7-deazaguanine  (intracellular)
   Genes: queC

24. 6-carboxy-5,6,7,8-tetrahydropterin ammonia-lyase (MNXR61298_i), EC 4.3.99.3
   H(+) + 6-carboxy-5,6,7,8-tetrahydropterin <=> NH4(+) + 7-carboxy-7-deazaguanine  (intracellular)
   Genes: queE

25. 2-amino-4-hydroxy-6-(erythro-1,2,3-trihydroxypropyl) dihydropteridine triphosphate lyase (MNXR4511_i), EC 4.2.3.12
   H(+) + triphosphate(4-) + 6-pyruvoyl-5,6,7,8-tetrahydropterin <=> H(+) + 7,8-dihydroneopterin 3'-triphosphate(4-)  (intracellular)
   Genes: queD or MetaCyc_GHEO_2039_MONOMER

26. 7,8-dihydroneopterin 3'-triphosphate acetaldehyde-lyase (6-carboxy-5,6,7,8-tetrahydropterin and triphosphate-forming) (MNXR19140_i), EC 4.1.2.50
   H(+) + H2O + 7,8-dihydroneopterin 3'-triphosphate(4-) <=> 2 H(+) + 6-carboxy-5,6,7,8-tetrahydropterin + triphosphate(4-) + acetaldehyde  (intracellular)
   Genes: queD

Genes: AFLV_RS07705, MetaCyc_GHEO_1527_MONOMER, trpE, pabA, MetaCyc_GHEO_17_MONOMER, MetaCyc_GHEO_80_MONOMER, MetaCyc_GHEO_81_MONOMER, pabC, MetaCyc_GHEO_82_MONOMER, MetaCyc_GHEO_823_MONOMER, AFLV_RS03485, MetaCyc_GHEO_690_MONOMER, folP, MetaCyc_GHEO_83_MONOMER, folK, MetaCyc_GHEO_85_MONOMER, folB, MetaCyc_GHEO_84_MONOMER, folE, queD, MetaCyc_GHEO_2039_MONOMER, queE, queC